Organism: Arachidicoccus soli KIS59-12, genome GCF_003600625.1 (Bacteroidota); 10 of 12 orthologous groups of one pathway present.

- MetL1, Aspartate kinase (COG0527; EC 2.7.2.4): D6B99_RS04085 (WP_119985369.1, 420 aa), D6B99_RS04355 (WP_119985472.1, 439 aa), D6B99_RS14865 (WP_119989845.1, 814 aa)
  L-aspartate + ATP = 4-phospho-L-aspartate + ADP
- Asd, Aspartate-semialdehyde dehydrogenase (COG0136; EC 1.2.1.11): D6B99_RS12720 (WP_119991175.1, 329 aa)
  L-aspartate 4-semialdehyde + phosphate + NADP(+) = 4-phospho-L-aspartate + NADPH + H(+)
- DapA, 4-hydroxy-tetrahydrodipicolinate synthase (COG0329; EC 4.3.3.7): D6B99_RS05100 (WP_119985735.1, 293 aa), D6B99_RS09150 (WP_119987282.1, 298 aa), D6B99_RS12650 (WP_119989048.1, 305 aa)
  L-aspartate 4-semialdehyde + pyruvate = (2S,4S)-4-hydroxy-2,3,4,5-tetrahydrodipicolinate + H2O + H(+)
- DapB, 4-hydroxy-tetrahydrodipicolinate reductase (COG0289; EC 1.17.1.8): D6B99_RS11545 (WP_119988508.1, 240 aa)
  (1) (S)-2,3,4,5-tetrahydrodipicolinate + NAD(+) + H2O = (2S,4S)-4-hydroxy-2,3,4,5-tetrahydrodipicolinate + NADH + H(+). (2) (S)-2,3,4,5-tetrahydrodipicolinate + NADP(+) + H2O = (2S,4S)-4-hydroxy-2,3,4,5-tetrahydrodipicolinate + NADPH + H(+)
- DapD, Tetrahydrodipicolinate N-succinyltransferase (COG2171; EC 2.3.1.117): D6B99_RS04185 (WP_119985406.1, 268 aa)
  (S)-2,3,4,5-tetrahydrodipicolinate + succinyl-CoA + H2O = (S)-2-succinylamino-6-oxoheptanedioate + CoA
- AbgB, N-acetyldiaminopimelate deacetylase (COG1473; EC 3.5.1.47): D6B99_RS02625 (WP_119984808.1, 393 aa), D6B99_RS12675 (WP_119991171.1, 377 aa)
  N-acetyl-(2S,6S)-2,6-diaminopimelate + H2O = (2S,6S)-2,6-diaminopimelate + acetate
- DapF, Diaminopimelate epimerase (COG0253; EC 5.1.1.7): D6B99_RS04415 (WP_119985491.1, 260 aa)
  (2S,6S)-2,6-diaminopimelate = meso-2,6-diaminopimelate
- LysA, Diaminopimelate decarboxylase (COG0019; EC 4.1.1.20): D6B99_RS05585 (WP_240377705.1, 420 aa)
  meso-2,6-diaminopimelate + H(+) = L-lysine + CO2
- LysX, LysW-2-aminoadipate ligase (COG0189; EC 6.3.2.43): D6B99_RS02160 (WP_119984637.1, 320 aa), D6B99_RS14985 (WP_119989893.1, 400 aa)
  [amino-group carrier protein]-C-terminal-L-glutamate + L-2-aminoadipate + ATP = [amino-group carrier protein]-C-terminal-N-(1,4-dicarboxybutan-1-yl)-L-glutamine + ADP + phosphate + H(+)
- Saccharopine reductase, EC 1.5.1.10 (COG1748): D6B99_RS06150 (WP_119986115.1, 356 aa)
Not found in this genome: ARO8 (COG1167), Lys2b (COG3320)

Pathway or system: Lysine biosynthesis.
